A KEGG organism pathway
Organism: Gavialis gangeticus (Gharial) (Eukaryotes > Animals > Reptiles > Crocodylia)
Projected from a reference pathway through KEGG orthologs, so not all of it need apply to this organism.

[Reaction sequence 1]
1) (25S)-3alpha,7alpha,12alpha-Trihydroxy-5beta-cholestan-26-oyl-CoA => (24E)-3alpha,7alpha,12alpha-Trihydroxy-5beta-cholest-24-enoyl-CoA. (25S)-3alpha,7alpha,12alpha-Trihydroxy-5beta-cholestan-26-oyl-CoA + Acceptor <=> (24E)-3alpha,7alpha,12alpha-Trihydroxy-5beta-cholest-24-enoyl-CoA + Reduced acceptor (R08735, EC 1.17.99.3). Catalysed by 3alpha,7alpha,12alpha-trihydroxy-5beta-cholestanoyl-CoA 24-hydroxylase: ACOX2 (109289012).
2) (24E)-3alpha,7alpha,12alpha-Trihydroxy-5beta-cholest-24-enoyl-CoA => (24R,25R)-3alpha,7alpha,12alpha,24-Tetrahydroxy-5beta-cholestanoyl-CoA. (24R,25R)-3alpha,7alpha,12alpha,24-Tetrahydroxy-5beta-cholestanoyl-CoA <=> (24E)-3alpha,7alpha,12alpha-Trihydroxy-5beta-cholest-24-enoyl-CoA + H2O (R04813, EC 4.2.1.107). Catalysed by (3R)-3-hydroxyacyl-CoA dehydrogenase / 3a,7a,12a-trihydroxy-5b-cholest-24-enoyl-CoA hydratase / enoyl-CoA hydratase 2: HSD17B4 (109297318).
3) (24R,25R)-3alpha,7alpha,12alpha,24-Tetrahydroxy-5beta-cholestanoyl-CoA => 3alpha,7alpha,12alpha-Trihydroxy-5beta-24-oxocholestanoyl-CoA. (24R,25R)-3alpha,7alpha,12alpha,24-Tetrahydroxy-5beta-cholestanoyl-CoA + NAD+ <=> 3alpha,7alpha,12alpha-Trihydroxy-5beta-24-oxocholestanoyl-CoA + NADH + H+ (R04812, EC 1.1.1.-). Catalysed by (3R)-3-hydroxyacyl-CoA dehydrogenase / 3a,7a,12a-trihydroxy-5b-cholest-24-enoyl-CoA hydratase / enoyl-CoA hydratase 2: HSD17B4.
4) 3alpha,7alpha,12alpha-Trihydroxy-5beta-24-oxocholestanoyl-CoA => Choloyl-CoA. Propanoyl-CoA + Choloyl-CoA <=> CoA + 3alpha,7alpha,12alpha-Trihydroxy-5beta-24-oxocholestanoyl-CoA (R03719, EC 2.3.1.176). Catalysed by sterol carrier protein 2: SCP2 (109286645).
5) New starting compound: (25S)-3alpha,7alpha-Dihydroxy-5beta-cholestanoyl-CoA => (24E)-3alpha,7alpha-Dihydroxy-5beta-cholest-24-enoyl-CoA. (25S)-3alpha,7alpha-Dihydroxy-5beta-cholestanoyl-CoA + Acceptor <=> (24E)-3alpha,7alpha-Dihydroxy-5beta-cholest-24-enoyl-CoA + Reduced acceptor (R08740, EC 1.17.99.3). Catalysed by 3alpha,7alpha,12alpha-trihydroxy-5beta-cholestanoyl-CoA 24-hydroxylase: ACOX2.
6) (24E)-3alpha,7alpha-Dihydroxy-5beta-cholest-24-enoyl-CoA => (24R,25R)-3alpha,7alpha,24-Trihydroxy-5beta-cholestanoyl-CoA. (24E)-3alpha,7alpha-Dihydroxy-5beta-cholest-24-enoyl-CoA + H2O <=> (24R,25R)-3alpha,7alpha,24-Trihydroxy-5beta-cholestanoyl-CoA (R04809, EC 4.2.1.107). Catalysed by (3R)-3-hydroxyacyl-CoA dehydrogenase / 3a,7a,12a-trihydroxy-5b-cholest-24-enoyl-CoA hydratase / enoyl-CoA hydratase 2: HSD17B4.
7) (24R,25R)-3alpha,7alpha,24-Trihydroxy-5beta-cholestanoyl-CoA => 3alpha,7alpha-Dihydroxy-5beta-24-oxocholestanoyl-CoA. (24R,25R)-3alpha,7alpha,24-Trihydroxy-5beta-cholestanoyl-CoA + NAD+ <=> 3alpha,7alpha-Dihydroxy-5beta-24-oxocholestanoyl-CoA + NADH + H+ (R04810, EC 1.1.1.-). Catalysed by (3R)-3-hydroxyacyl-CoA dehydrogenase / 3a,7a,12a-trihydroxy-5b-cholest-24-enoyl-CoA hydratase / enoyl-CoA hydratase 2: HSD17B4.
8) 3alpha,7alpha-Dihydroxy-5beta-24-oxocholestanoyl-CoA => Chenodeoxycholoyl-CoA. Propanoyl-CoA + Chenodeoxycholoyl-CoA <=> CoA + 3alpha,7alpha-Dihydroxy-5beta-24-oxocholestanoyl-CoA (R04811, EC 2.3.1.176). Catalysed by sterol carrier protein 2: SCP2.

[Reaction sequence 2 (genes listed for only part of it)]
1) Cholesterol => 7alpha-Hydroxycholesterol. Cholesterol + Oxygen + [Reduced NADPH---hemoprotein reductase] <=> 7alpha-Hydroxycholesterol + [Oxidized NADPH---hemoprotein reductase] + H2O (R01463, EC 1.14.14.23). Catalysed by cholesterol 7alpha-monooxygenase: 109298757.
2) 7alpha-Hydroxycholesterol => 7alpha-Hydroxycholest-4-en-3-one. 7alpha-Hydroxycholesterol + NAD+ <=> 7alpha-Hydroxycholest-4-en-3-one + NADH + H+ (R04263, EC 1.1.1.181). Catalysed by cholest-5-ene-3beta,7alpha-diol 3beta-dehydrogenase: HSD3B7 (109293492).
3) 7alpha-Hydroxycholest-4-en-3-one => 4-Cholesten-7alpha,12alpha-diol-3-one. 7alpha-Hydroxycholest-4-en-3-one + [Reduced NADPH---hemoprotein reductase] + Oxygen <=> 4-Cholesten-7alpha,12alpha-diol-3-one + [Oxidized NADPH---hemoprotein reductase] + H2O (R04826, EC 1.14.14.139). Catalysed by sterol 12-alpha-hydroxylase: 109291179.
4) 4-Cholesten-7alpha,12alpha-diol-3-one => 7alpha,12alpha-Dihydroxy-5beta-cholestan-3-one. 7alpha,12alpha-Dihydroxy-5beta-cholestan-3-one + NADP+ <=> 4-Cholesten-7alpha,12alpha-diol-3-one + NADPH + H+ (R04823, EC 1.3.1.3). Catalysed by 3-oxo-5-beta-steroid 4-dehydrogenase: AKR1D1 (109296149).
5) 7alpha,12alpha-Dihydroxy-5beta-cholestan-3-one => 3alpha,7alpha,12alpha-Trihydroxy-5beta-cholestane. Reaction R04824 or R04825. No gene is listed for this step.
6) 3alpha,7alpha,12alpha-Trihydroxy-5beta-cholestane => 3alpha,7alpha,12alpha,26-Tetrahydroxy-5beta-cholestane. 3alpha,7alpha,12alpha-Trihydroxy-5beta-cholestane + Oxygen + 2 H+ + 2 Reduced adrenal ferredoxin <=> 3alpha,7alpha,12alpha,26-Tetrahydroxy-5beta-cholestane + H2O + 2 Oxidized adrenal ferredoxin (R04807, EC 1.14.15.15). Catalysed by cholestanetriol 26-monooxygenase: 109301588.
7) 3alpha,7alpha,12alpha,26-Tetrahydroxy-5beta-cholestane <=> 3alpha,7alpha,12alpha-Trihydroxy-5beta-cholestan-26-al (R08759, EC 1.14.15.15). Catalysed by cholestanetriol 26-monooxygenase: 109301588.
8) 3alpha,7alpha,12alpha-Trihydroxy-5beta-cholestan-26-al => 3alpha,7alpha,12alpha-Trihydroxy-5beta-cholestanoate. 3alpha,7alpha,12alpha-Trihydroxy-5beta-cholestan-26-al + Oxygen + 2 H+ + 2 Reduced adrenal ferredoxin <=> 3alpha,7alpha,12alpha-Trihydroxy-5beta-cholestanoate + H2O + 2 Oxidized adrenal ferredoxin (R08761, EC 1.14.15.15). Catalysed by cholestanetriol 26-monooxygenase: 109301588.
9) 3alpha,7alpha,12alpha-Trihydroxy-5beta-cholestanoate => (25R)-3alpha,7alpha,12alpha-Trihydroxy-5beta-cholestan-26-oyl-CoA. Reaction R08733. No gene is listed for this step.
10) (25R)-3alpha,7alpha,12alpha-Trihydroxy-5beta-cholestan-26-oyl-CoA <=> (25S)-3alpha,7alpha,12alpha-Trihydroxy-5beta-cholestan-26-oyl-CoA (R08734, EC 5.1.99.4). Catalysed by alpha-methylacyl-CoA racemase: AMACR (109298140).
11) (25S)-3alpha,7alpha,12alpha-Trihydroxy-5beta-cholestan-26-oyl-CoA => (24E)-3alpha,7alpha,12alpha-Trihydroxy-5beta-cholest-24-enoyl-CoA. Reaction R08735 (ACOX2), as in step 1 of reaction sequence 1.
12) (24E)-3alpha,7alpha,12alpha-Trihydroxy-5beta-cholest-24-enoyl-CoA => (24R,25R)-3alpha,7alpha,12alpha,24-Tetrahydroxy-5beta-cholestanoyl-CoA. Reaction R04813 (HSD17B4), as in step 2 of reaction sequence 1.
13) (24R,25R)-3alpha,7alpha,12alpha,24-Tetrahydroxy-5beta-cholestanoyl-CoA => 3alpha,7alpha,12alpha-Trihydroxy-5beta-24-oxocholestanoyl-CoA. Reaction R04812 (HSD17B4), as in step 3 of reaction sequence 1.
14) 3alpha,7alpha,12alpha-Trihydroxy-5beta-24-oxocholestanoyl-CoA => Choloyl-CoA. Reaction R03719 (SCP2), as in step 4 of reaction sequence 1.
15) Choloyl-CoA => Cholic acid. Choloyl-CoA + H2O <=> Cholic acid + CoA (R07296, EC 3.1.2.27). Catalysed by acyl-CoA thioesterase 8: ACOT8 (109292476).
16) From the product of step 2: 7alpha-Hydroxycholest-4-en-3-one => 7alpha-Hydroxy-5beta-cholestan-3-one. 7alpha-Hydroxy-5beta-cholestan-3-one + NADP+ <=> 7alpha-Hydroxycholest-4-en-3-one + NADPH + H+ (R04817, EC 1.3.1.3). Catalysed by 3-oxo-5-beta-steroid 4-dehydrogenase: AKR1D1.
17) 7alpha-Hydroxy-5beta-cholestan-3-one => 3alpha,7alpha-Dihydroxy-5beta-cholestane. Reaction R04818 or R04819. No gene is listed for this step.
18) 3alpha,7alpha-Dihydroxy-5beta-cholestane => 3alpha,7alpha,26-Trihydroxy-5beta-cholestane. 3alpha,7alpha-Dihydroxy-5beta-cholestane + Oxygen + 2 H+ + 2 Reduced adrenal ferredoxin <=> 3alpha,7alpha,26-Trihydroxy-5beta-cholestane + H2O + 2 Oxidized adrenal ferredoxin (R04806, EC 1.14.15.15). Catalysed by cholestanetriol 26-monooxygenase: 109301588.
19) 3alpha,7alpha,26-Trihydroxy-5beta-cholestane <=> 3alpha,7alpha-Dihydroxy-5beta-cholestan-26-al (R08758, EC 1.14.15.15). Catalysed by cholestanetriol 26-monooxygenase: 109301588.
20) 3alpha,7alpha-Dihydroxy-5beta-cholestan-26-al => 3alpha,7alpha-Dihydroxy-5beta-cholestanate. 3alpha,7alpha-Dihydroxy-5beta-cholestan-26-al + Oxygen + 2 H+ + 2 Reduced adrenal ferredoxin <=> 3alpha,7alpha-Dihydroxy-5beta-cholestanate + H2O + 2 Oxidized adrenal ferredoxin (R08760, EC 1.14.15.15). Catalysed by cholestanetriol 26-monooxygenase: 109301588.
21) 3alpha,7alpha-Dihydroxy-5beta-cholestanate => (25R)-3alpha,7alpha-Dihydroxy-5beta-cholestanoyl-CoA. Reaction R08738. No gene is listed for this step.
22) (25R)-3alpha,7alpha-Dihydroxy-5beta-cholestanoyl-CoA <=> (25S)-3alpha,7alpha-Dihydroxy-5beta-cholestanoyl-CoA (R08739, EC 5.1.99.4). Catalysed by alpha-methylacyl-CoA racemase: AMACR.
23) (25S)-3alpha,7alpha-Dihydroxy-5beta-cholestanoyl-CoA => (24E)-3alpha,7alpha-Dihydroxy-5beta-cholest-24-enoyl-CoA. Reaction R08740 (ACOX2), as in step 5 of reaction sequence 1.
24) (24E)-3alpha,7alpha-Dihydroxy-5beta-cholest-24-enoyl-CoA => (24R,25R)-3alpha,7alpha,24-Trihydroxy-5beta-cholestanoyl-CoA. Reaction R04809 (HSD17B4), as in step 6 of reaction sequence 1.
25) (24R,25R)-3alpha,7alpha,24-Trihydroxy-5beta-cholestanoyl-CoA => 3alpha,7alpha-Dihydroxy-5beta-24-oxocholestanoyl-CoA. Reaction R04810 (HSD17B4), as in step 7 of reaction sequence 1.
26) 3alpha,7alpha-Dihydroxy-5beta-24-oxocholestanoyl-CoA => Chenodeoxycholoyl-CoA. Reaction R04811 (SCP2), as in step 8 of reaction sequence 1.
27) Chenodeoxycholoyl-CoA => Chenodeoxycholate. Chenodeoxycholate + CoA <=> Chenodeoxycholoyl-CoA + H2O (R03974, EC 3.1.2.27). Catalysed by acyl-CoA thioesterase 8: ACOT8.

[Further reactions]
  Cholesterol => Cerebrosterol. Cholesterol + [Reduced NADPH---hemoprotein reductase] + Oxygen <=> Cerebrosterol + [Oxidized NADPH---hemoprotein reductase] + H2O (R07207, EC 1.14.14.25). Catalysed by cholesterol 24-hydroxylase: 109298462.
  Cerebrosterol => (24S)-Cholest-5-ene-3beta,7alpha,24-triol. Cerebrosterol + [Reduced NADPH---hemoprotein reductase] + Oxygen <=> (24S)-Cholest-5-ene-3beta,7alpha,24-triol + [Oxidized NADPH---hemoprotein reductase] + H2O (R07208, EC 1.14.14.26). Catalysed by 24-hydroxycholesterol 7alpha-hydroxylase: 109300287.
  (24S)-Cholest-5-ene-3beta,7alpha,24-triol => 7alpha,24-Dihydroxy-4-cholesten-3-one. (24S)-Cholest-5-ene-3beta,7alpha,24-triol + NAD+ <=> 7alpha,24-Dihydroxy-4-cholesten-3-one + NADH + H+ (R08721, EC 1.1.1.181). Catalysed by cholest-5-ene-3beta,7alpha-diol 3beta-dehydrogenase: HSD3B7.
  Cholesterol => 25-Hydroxycholesterol. Cholesterol + Reduced acceptor + Oxygen <=> 25-Hydroxycholesterol + Acceptor + H2O (R07218, EC 1.14.99.38). Catalysed by cholesterol 25-hydroxylase: CH25H (109287470).
  25-Hydroxycholesterol => Cholest-5-ene-3beta,7alpha,25-triol. 25-Hydroxycholesterol + [Reduced NADPH---hemoprotein reductase] + Oxygen <=> Cholest-5-ene-3beta,7alpha,25-triol + [Oxidized NADPH---hemoprotein reductase] + H2O (R07209, EC 1.14.14.29). Catalysed by 25/26-hydroxycholesterol 7alpha-hydroxylase: 109304921.
  Cholest-5-ene-3beta,7alpha,25-triol => 7alpha,25-Dihydroxy-4-cholesten-3-one. Cholest-5-ene-3beta,7alpha,25-triol + NAD+ <=> 7alpha,25-Dihydroxy-4-cholesten-3-one + NADH + H+ (R08723, EC 1.1.1.181). Catalysed by cholest-5-ene-3beta,7alpha-diol 3beta-dehydrogenase: HSD3B7.
  Cholesterol => Cholest-5-ene-3beta,26-diol. Cholesterol + Oxygen + 2 H+ + 2 Reduced adrenal ferredoxin <=> Cholest-5-ene-3beta,26-diol + H2O + 2 Oxidized adrenal ferredoxin (R08505, EC 1.14.15.15). Catalysed by cholestanetriol 26-monooxygenase: 109301588.
  Cholest-5-ene-3beta,26-diol => 7alpha,27-Dihydroxycholesterol. Cholest-5-ene-3beta,26-diol + [Reduced NADPH---hemoprotein reductase] + Oxygen <=> 7alpha,27-Dihydroxycholesterol + [Oxidized NADPH---hemoprotein reductase] + H2O (R07372, EC 1.14.14.23, 1.14.14.29). Catalysed by cholesterol 7alpha-monooxygenase: 109298757; 25/26-hydroxycholesterol 7alpha-hydroxylase: 109304921.
  7alpha,27-Dihydroxycholesterol => 7alpha,26-Dihydroxy-4-cholesten-3-one. 7alpha,27-Dihydroxycholesterol + NAD+ <=> 7alpha,26-Dihydroxy-4-cholesten-3-one + NADH + H+ (R08724, EC 1.1.1.181). Catalysed by cholest-5-ene-3beta,7alpha-diol 3beta-dehydrogenase: HSD3B7.
  3beta-Hydroxy-5-cholestenoate => 3beta,7alpha-Dihydroxy-5-cholestenoate. 3beta-Hydroxy-5-cholestenoate + Oxygen + NADPH + H+ <=> 3beta,7alpha-Dihydroxy-5-cholestenoate + NADP+ + H2O (R08727, EC 1.14.14.29). Catalysed by 25/26-hydroxycholesterol 7alpha-hydroxylase: 109304921.
  3beta,7alpha-Dihydroxy-5-cholestenoate => 7alpha-Hydroxy-3-oxo-4-cholestenoate. 3beta,7alpha-Dihydroxy-5-cholestenoate + NAD+ <=> 7alpha-Hydroxy-3-oxo-4-cholestenoate + NADH + H+ (R08728, EC 1.1.1.181). Catalysed by cholest-5-ene-3beta,7alpha-diol 3beta-dehydrogenase: HSD3B7.
  3alpha,7alpha-Dihydroxy-5beta-cholestane => 3alpha,7alpha,12alpha-Trihydroxy-5beta-cholestane. 3alpha,7alpha-Dihydroxy-5beta-cholestane + [Reduced NADPH---hemoprotein reductase] + Oxygen <=> 3alpha,7alpha,12alpha-Trihydroxy-5beta-cholestane + [Oxidized NADPH---hemoprotein reductase] + H2O (R07204, EC 1.14.14.139). Catalysed by sterol 12-alpha-hydroxylase: 109291179.

[Other genes on the map]
  109297368: LOW QUALITY PROTEIN: acyl-coenzyme
  109297370: acyl-coenzyme

This pathway is Primary bile acid biosynthesis - Gavialis gangeticus (Gharial).
KEGG pathway ggn00120
Class: Metabolism > Lipid metabolism

[Modules complete in this genome]
  beta-Oxidation, peroxisome, tri/dihydroxycholestanoyl-CoA => choloyl/chenodeoxycholoyl-CoA (M00862)
